Organism: Rattus norvegicus
EC: 1.1.1.21

Function
Catalyzes the NADPH-dependent reduction of a wide variety of carbonyl-containing compounds to their corresponding alcohols with a broad range of catalytic efficiencies.

Reactions catalysed
NADP + Sorbitol <=> NADPH + α-D-Glucose
D-Galactose + NAD => Galactitol + NADH
Glyceraldehyde + NADP <=> Glycerol + NADPH
Propylene glycol + NADP <= Hydrogen Ion + NADPH + Lactaldehyde
Dyspropterin + NADP => 6-Lactoyltetrahydropterin + NADPH

Enzyme or complex: Aldose reductase (Akr1b1, UniProt P07943)